Pathway: Two-component system - Ignicoccus hospitalis
KEGG pathway iho02020
Organism: Ignicoccus hospitalis (Prokaryotes > Archaea > Thermoproteota > Ignicoccus)
Derived from the reference map by orthology, which does not show that the pathway is active here.
Class: Environmental Information Processing > Signal transduction

Two-component signal transduction systems enable bacteria to sense, respond, and adapt to changes in their environment or in their intracellular state. Each two-component system consists of a sensor protein-histidine kinase (HK) and a response regulator (RR). In the prototypical two-component pathway, the sensor HK phosphorylates its own conserved His residue in response to a signal(s) in the environment. Subsequently, the phosphoryl group of HK is transferred onto a specific Asp residue on the RR. The activated RR can then effect changes in cellular physiology, often by regulating gene expression. Two-component pathways thus often enable cells to sense and respond to stimuli by inducing changes in transcription.

Genes:
- Igni_0975: phosphate ABC transporter, periplasmic phosphate-binding protein [K02040]
- Igni_0050: hypothetical protein [K05966; EC 2.4.2.52]
- Igni_1294: nitrogen regulatory protein P-II [K04751]
- Igni_1228: L-glutamine synthetase [K01915; EC 6.3.1.2]
- Igni_1401: acetyl-CoA acetyltransferase [K00626; EC 2.3.1.9]
- Igni_0377: Acetyl-CoA acetyltransferase-like protein [K00626; EC 2.3.1.9]
- Igni_1366: Nickel-dependent hydrogenase small subunit, N-terminal domain protein [K06282; EC 1.12.99.6]
- Igni_1367: nickel-dependent hydrogenase, large subunit [K06281; EC 1.12.99.6]
- Igni_0622: UDP-glucose 6-dehydrogenase [K02472; EC 1.1.1.336]
